L-arginine biosynthesis in Vreelandella subglaciescola

Class: Amino-acid biosynthesis. Proteins placed by automatic annotation (unreviewed entries).

Sub-pathway: N(2)-acetyl-L-ornithine from L-glutamate
Step 1 of 4: amino-acid N-acetyltransferase (EC 2.3.1.1). Genes: argA (SAMN05878437_2571, A0A1M7I635)
  L-glutamate + acetyl-CoA = N-acetyl-L-glutamate + CoA + H(+) [RHEA:24292]
Step 1 of 4: amino-acid N-acetyltransferase (EC 2.3.1.1); glutamate N-acetyltransferase (EC 2.3.1.35). Genes: argJ (SAMN05878437_0592, A0A1M7F292)
  L-glutamate + acetyl-CoA = N-acetyl-L-glutamate + CoA + H(+) [RHEA:24292]
  N(2)-acetyl-L-ornithine + L-glutamate = N-acetyl-L-glutamate + L-ornithine [RHEA:15349]
Step 2 of 4: acetylglutamate kinase (EC 2.7.2.8). Genes: argB (SAMN05878437_1333, A0A1M7G868)
  N-acetyl-L-glutamate + ATP = N-acetyl-L-glutamyl 5-phosphate + ADP [RHEA:14629]
Step 3 of 4: N-acetyl-gamma-glutamyl-phosphate reductase (EC 1.2.1.38). Genes: argC (SAMN05878437_1961, A0A1M7H8K5)
  N-acetyl-L-glutamate 5-semialdehyde + phosphate + NADP(+) = N-acetyl-L-glutamyl 5-phosphate + NADPH + H(+) [RHEA:21588]
Step 4 of 4: acetylornithine transaminase (EC 2.6.1.11). Genes: argD (SAMN05878437_1100, A0A1M7FU54)
  N(2)-acetyl-L-ornithine + 2-oxoglutarate = N-acetyl-L-glutamate 5-semialdehyde + L-glutamate [RHEA:18049]

Sub-pathway: carbamoyl phosphate from bicarbonate
Step 1 of 1: carbamoyl-phosphate synthase (glutamine-hydrolyzing) (EC 6.3.5.5). Genes: carA (SAMN05878437_1506, A0A1M7GGI2)
  hydrogencarbonate + L-glutamine + 2 ATP + H2O = carbamoyl phosphate + L-glutamate + 2 ADP + phosphate + 2 H(+) [RHEA:18633]
  L-glutamine + H2O = L-glutamate + NH4(+) [RHEA:15889]
Step 1 of 1: carbamoyl-phosphate synthase (glutamine-hydrolyzing) (EC 6.3.5.5); carbamoyl-phosphate synthase (ammonia) (EC 6.3.4.16). Genes: carB (SAMN05878437_1505, A0A1M7GFN7)
  hydrogencarbonate + L-glutamine + 2 ATP + H2O = carbamoyl phosphate + L-glutamate + 2 ADP + phosphate + 2 H(+) [RHEA:18633]
  hydrogencarbonate + NH4(+) + 2 ATP = carbamoyl phosphate + 2 ADP + phosphate + 2 H(+) [RHEA:18029]

Sub-pathway: L-arginine from L-ornithine and carbamoyl phosphate
Step 2 of 3: argininosuccinate synthase (EC 6.3.4.5). Genes: argG (SAMN05878437_0183, A0A1M7EFN2)
  L-citrulline + L-aspartate + ATP = 2-(N(omega)-L-arginino)succinate + AMP + diphosphate + H(+) [RHEA:10932]
Step 3 of 3: argininosuccinate lyase (EC 4.3.2.1). Genes: argH (SAMN05878437_1843, A0A1M7H166)
  2-(N(omega)-L-arginino)succinate = fumarate + L-arginine [RHEA:24020]
